Organism: Homo sapiens
Evidence: text mining, prediction, high-throughput screens or automatic expansion of pathway diagrams; not curated as such by hand

Text-mined or predicted regulation:
Transcription factors without a cited paper, each regulates transcription of [this gene product]: CTCF, EGR1, ETS1, FOXA1, MITF, STAT1 [PAZAR, DoRothEA confidence D]

Intercellular roles and location: intracellular

Target: CA5BP1
Identifier: Q8WTZ4
Protein name: Putative inactive carbonic anhydrase 5B-like protein